Riboflavin biosynthesis in Acinetobacter boissieri

Class: Cofactor biosynthesis. Proteins placed by automatic annotation (unreviewed entries).

Sub-pathway: 2-hydroxy-3-oxobutyl phosphate from D-ribulose 5-phosphate
Step 1 of 1: 3,4-dihydroxy-2-butanone-4-phosphate synthase (EC 4.1.99.12). Genes: ribB (SAMN05421733_101318, A0A1G6GMI4)
  D-ribulose 5-phosphate = (2S)-2-hydroxy-3-oxobutyl phosphate + formate + H(+) [RHEA:18457]

Sub-pathway: 5-amino-6-(D-ribitylamino)uracil from GTP
Step 1 of 4: GTP cyclohydrolase II (EC 3.5.4.25). Genes: ribA (SAMN05421733_11522, A0A1G6K8K9)
  GTP + 4 H2O = 2,5-diamino-6-hydroxy-4-(5-phosphoribosylamino)-pyrimidine + formate + 2 phosphate + 3 H(+) [RHEA:23704]
Step 2 of 4: diaminohydroxyphosphoribosylaminopyrimidine deaminase (EC 3.5.4.26); 5-amino-6-(5-phosphoribosylamino)uracil reductase (EC 1.1.1.193). Genes: SAMN05421733_106158 (A0A1G6HMN3)
  2,5-diamino-6-hydroxy-4-(5-phosphoribosylamino)-pyrimidine + H2O + H(+) = 5-amino-6-(5-phospho-D-ribosylamino)uracil + NH4(+) [RHEA:21868]
  5-amino-6-(5-phospho-D-ribitylamino)uracil + NADP(+) = 5-amino-6-(5-phospho-D-ribosylamino)uracil + NADPH + H(+) [RHEA:17845]

Sub-pathway: riboflavin from 2-hydroxy-3-oxobutyl phosphate and 5-amino-6-(D-ribitylamino)uracil
Step 1 of 2: 6,7-dimethyl-8-ribityllumazine synthase (EC 2.5.1.78). Genes: ribH (SAMN05421733_101319, A0A1G6GK39)
  (2S)-2-hydroxy-3-oxobutyl phosphate + 5-amino-6-(D-ribitylamino)uracil = 6,7-dimethyl-8-(1-D-ribityl)lumazine + phosphate + 2 H2O + H(+) [RHEA:26152]
